EMBL GEMs Leptospira wolbachii serovar Codice str CDC: Murein Biosynthesis
Organism: Leptospira wolbachii serovar Codice str CDC
10 reactions and 8 genes.
The model file names no subsystems; reactions are grouped by the subsystem or pathway that their identifiers have in BiGG, VMH, KEGG or MetaCyc, so a group may be only a fragment of its pathway.

reaction | equation | compartment | EC | gene rule | PMID
N-Acetylneuraminate pyruvate-lyase | N-Acetyl-D-mannosamine + H2O + Phosphoenolpyruvate => N-Acetylneuraminate + Phosphate | cytosol | 2.5.1.56 | WP_015679806.1 | -
Murein D,D-carboxypeptidase (murein5p3p) (periplasm) | H2O + Two linked disacharide pentapeptide and tripeptide murein units (uncrosslinked, middle of chain) => D-Alanine + Two linked disacharide tetrapeptide and tripeptide murein units (uncrosslinked, middle of chain) | periplasm | 3.4.16.4 | - | -
Murein polymerizing transglycosylase | 2 Undecaprenyl-diphospho-N-acetylmuramoyl-(N-acetylglucosamine)-L-ala-D-glu-meso-2,6-diaminopimeloyl-D-ala-D-ala [cytosol] => 2 H+ [cytosol] + 2 Undecaprenyl diphosphate [cytosol] + Two linked disacharide pentapeptide murein units (uncrosslinked, middle of chain) [periplasm] | several | - | WP_015680761.1 or WP_015681176.1 or WP_015681575.1 or WP_015681592.1 or WP_015681744.1 or (WP_015680352.1 and WP_015681575.1) or (WP_015680352.1 and WP_015681744.1) | -
Murein crosslinking transpeptidase 1A:(A2pm->D-ala) (periplasm) | Two linked disacharide pentapeptide murein units (uncrosslinked, middle of chain) => D-Alanine + Two disacharide linked murein units, pentapeptide crosslinked tetrapeptide (A2pm->D-ala) (middle of chain) | periplasm | - | WP_002979253.1 | -
Murein D,D-carboxypeptidase (murein5px4p) (periplasm) | H2O + Two disacharide linked murein units, pentapeptide crosslinked tetrapeptide (A2pm->D-ala) (middle of chain) => D-Alanine + Two disacharide linked murein units, tetrapeptide corsslinked tetrapeptide (A2pm->D-ala) (middle of chain) | periplasm | 3.4.16.4 | - | -
Murein crosslinking transpeptidase 1B:(A2pm->A2pm) (periplasm) | Two linked disacharide pentapeptide murein units (uncrosslinked, middle of chain) => D-Alanyl-D-alanine + Two disacharide linked murein units, pentapeptide corsslinked tripeptide (A2pm->A2pm) (middle of chain) | periplasm | - | WP_002979253.1 | -
Murein L,D-carboxypeptidase (murein5px3p) (periplasm) | H2O + Two disacharide linked murein units, pentapeptide corsslinked tripeptide (A2pm->A2pm) (middle of chain) => D-Alanyl-D-alanine + Two disacharide linked murein units, tripeptide crosslinked tripeptide (A2pm->A2pm) (middle of chain) | periplasm | 3.4.17.13 | - | -
Murein polymerizing transglycosylase 2 (three linked units) | Undecaprenyl-diphospho-N-acetylmuramoyl-(N-acetylglucosamine)-L-ala-D-glu-meso-2,6-diaminopimeloyl-D-ala-D-ala [cytosol] + Two linked disacharide pentapeptide murein units (uncrosslinked, middle of chain) [periplasm] => H+ [cytosol] + Undecaprenyl diphosphate [cytosol] + Three linked disacharide pentapeptide murein units (uncrosslinked, middle of chain) [periplasm] | several | - | WP_015681575.1 or WP_015681744.1 or (WP_015680352.1 and WP_015681575.1) or (WP_015680352.1 and WP_015681744.1) | -
Murein crosslinking transpeptidase 1A:(A2pm->D-ala) (periplasm) | Three linked disacharide pentapeptide murein units (uncrosslinked, middle of chain) => 2 D-Alanine + Three disacharide linked murein units (pentapeptide crosslinked tetrapeptide (A2pm->D-ala) tetrapeptide corsslinked tetrapeptide (A2pm->D-ala)) (middle of chain) | periplasm | - | WP_002979253.1 | -
Murein D,D-carboxypeptidase (murein5px4px4p) (periplasm) | H2O + Three disacharide linked murein units (pentapeptide crosslinked tetrapeptide (A2pm->D-ala) tetrapeptide corsslinked tetrapeptide (A2pm->D-ala)) (middle of chain) => D-Alanine + Three disacharide linked murein units (tetrapeptide crosslinked tetrapeptide (A2pm->D-ala) & tetrapeptide corsslinked tetrapeptide (A2pm->D-ala)) (middle of chain) | periplasm | 3.4.16.4 | - | -

Genes: WP_015679806.1, WP_002979253.1, WP_015680761.1, WP_015681176.1, WP_015681575.1, WP_015681592.1, WP_015681744.1, WP_015680352.1